Glycerophospholipid metabolism - Moritella sp. 36
KEGG pathway moq00564
Organism: Moritella sp. 36 (Prokaryotes > Bacteria > other Gammaproteobacteria > Moritella)
Projected from a reference pathway through KEGG orthologs, so not all of it need apply to this organism.
Only part of this genome's gene assignments is listed here.
Class: Metabolism > Lipid metabolism

Phosphatidylethanolamine (PE) biosynthesis, PA => PS => PE (module M00093, complete in this genome):
1. Phosphatidate => CDP-diacylglycerol. Reaction R01799.
2. CDP-diacylglycerol => Phosphatidylserine. CDP-diacylglycerol + L-Serine <=> CMP + Phosphatidylserine (R01800, EC 2.7.8.8). Catalysed by CDP-diacylglycerol---serine O-phosphatidyltransferase: pssA (HWV03_04945).
3. Phosphatidylserine => Phosphatidylethanolamine. Phosphatidylserine <=> Phosphatidylethanolamine + CO2 (R02055, EC 4.1.1.65). Catalysed by phosphatidylserine decarboxylase: psd (HWV03_20265).

Further reactions:
  1,2-Diacyl-sn-glycerol => Phosphatidate. ATP + 1,2-Diacyl-sn-glycerol <=> ADP + Phosphatidate (R02240, EC 2.7.1.107). Catalysed by diacylglycerol kinase (ATP): HWV03_02155.
  sn-Glycero-3-phosphocholine => sn-Glycerol 3-phosphate + Choline. sn-Glycero-3-phosphocholine + H2O <=> Choline + sn-Glycerol 3-phosphate (R01030, EC 3.1.4.46). Catalysed by glycerophosphoryl diester phosphodiesterase: HWV03_20390.
  sn-Glycerol 3-phosphate <=> Glycerone phosphate. sn-Glycerol 3-phosphate + NAD+ <=> Glycerone phosphate + NADH + H+ (R00842, EC 1.1.1.94). Catalysed by glycerol-3-phosphate dehydrogenase (NAD(P)+): gpsA (HWV03_00860).
  1-Acyl-sn-glycerol 3-phosphate => Phosphatidate. Phosphatidate + CoA <=> 1-Acyl-sn-glycerol 3-phosphate + Acyl-CoA (R02241, EC 2.3.1.51). Catalysed by 1-acyl-sn-glycerol-3-phosphate acyltransferase: HWV03_01455.
  sn-Glycerol 3-phosphate <=> Glycerone phosphate. sn-Glycerol 3-phosphate + NADP+ <=> Glycerone phosphate + NADPH + H+ (R00844, EC 1.1.1.94). Catalysed by glycerol-3-phosphate dehydrogenase (NAD(P)+): gpsA.
  sn-Glycerol 3-phosphate <=> Glycerone phosphate. sn-Glycerol 3-phosphate + FAD <=> Glycerone phosphate + FADH2 (R00848, EC 1.1.5.3). Catalysed by glycerol-3-phosphate dehydrogenase subunit B: glpB (HWV03_05520); glycerol-3-phosphate dehydrogenase subunit C: glpC (HWV03_05515).
  sn-Glycerol 3-phosphate => 1-Acyl-sn-glycerol 3-phosphate. sn-Glycerol 3-phosphate + Acyl-CoA <=> 1-Acyl-sn-glycerol 3-phosphate + CoA (R00851, EC 2.3.1.15). Catalysed by glycerol-3-phosphate O-acyltransferase: plsB (HWV03_21430).
  sn-Glycerol 3-phosphate => 1-Acyl-sn-glycerol 3-phosphate. Acyl phosphate + sn-Glycerol 3-phosphate <=> 1-Acyl-sn-glycerol 3-phosphate + Orthophosphate (R12241, EC 2.3.1.275). Catalysed by acyl phosphate:glycerol-3-phosphate acyltransferase: plsY (HWV03_19635).
  sn-Glycero-3-phosphoethanolamine => Ethanolamine + sn-Glycerol 3-phosphate. sn-Glycero-3-phosphoethanolamine + H2O <=> Ethanolamine + sn-Glycerol 3-phosphate (R01470, EC 3.1.4.46). Catalysed by glycerophosphoryl diester phosphodiesterase: HWV03_20390.
  CDP-diacylglycerol => Phosphatidylglycerophosphate. CDP-diacylglycerol + sn-Glycerol 3-phosphate <=> CMP + Phosphatidylglycerophosphate (R01801, EC 2.7.8.5). Catalysed by CDP-diacylglycerol---glycerol-3-phosphate 3-phosphatidyltransferase: pgsA (HWV03_05210).
  Phosphatidylglycerol => Cardiolipin. 2 Phosphatidylglycerol <=> Cardiolipin + Glycerol (R07390, EC 2.7.8.-). Catalysed by cardiolipin synthase A/B: cls (HWV03_04315).

Modules complete in this genome:
  Phosphatidylethanolamine (PE) biosynthesis, PA => PS => PE (M00093)
